# Caffeine metabolism - Acanthaster planci (crown-of-thorns starfish)
KEGG pathway aplc00232
Organism: Acanthaster planci (crown-of-thorns starfish) (Eukaryotes > Animals > other Deuterostomes > Echinoderms)
Genes are placed on KEGG's reference pathway by orthology. The organism may not use every step.
Class: Metabolism > Biosynthesis of other secondary metabolites

Reactions:
* 1-Methylxanthine => 1-Methyluric acid. 1-Methylxanthine + H2O + Oxygen <=> 1-Methyluric acid + Hydrogen peroxide (R07942, EC 1.17.3.2). Catalysed by xanthine dehydrogenase/oxidase: 110973665, 110973746, 110976709, 110976819, 110981399.
* 1,3,7-Trimethyluric acid => 3,6,8-Trimethylallantoin. 1,3,7-Trimethyluric acid + Oxygen + 2 H2O <=> 3,6,8-Trimethylallantoin + CO2 + Hydrogen peroxide (R07981, EC 1.7.3.3). Catalysed by urate oxidase: 110981412, 110981429.
* 1,7-Dimethylxanthine => 1,7-Dimethyluric acid. 1,7-Dimethylxanthine + Oxygen + H2O <=> 1,7-Dimethyluric acid + Hydrogen peroxide (R07977, EC 1.17.3.2). Catalysed by xanthine dehydrogenase/oxidase: 110973665, 110973746, 110976709, 110976819, 110981399.
* Theobromine => 3,7-Dimethyluric acid. Theobromine + H2O + Oxygen <=> 3,7-Dimethyluric acid + Hydrogen peroxide (R07978, EC 1.17.3.2). Catalysed by xanthine dehydrogenase/oxidase: 110973665, 110973746, 110976709, 110976819, 110981399.
* 7-Methylxanthine => 7-Methyluric acid. 7-Methylxanthine + Oxygen + H2O <=> 7-Methyluric acid + Hydrogen peroxide (R07979, EC 1.17.3.2). Catalysed by xanthine dehydrogenase/oxidase: 110973665, 110973746, 110976709, 110976819, 110981399.
